Cell cycle organisation > organellar DNA replication > DNA recombination > recombination mediator (RAD52)
Gossypium hirsutum, MapMan bin assignment (PLAZA 5.0)

Identifier: 13.5.7.2
Parent bin: Cell cycle organisation > organellar DNA replication > DNA recombination

Genes assigned to this bin (6):
Gohir.A02G088200, Gohir.A06G110404, Gohir.A09G003000, Gohir.D02G103500, Gohir.D06G123600, Gohir.D09G002800
